# O-Antigen repeat unit biosynthesis - Segniliparus rotundus
KEGG pathway srt00542
Organism: Segniliparus rotundus (Prokaryotes > Bacteria > Actinomycetota > Segniliparus)
The steps and any description are KEGG's general ones. This genome's genes are matched to them by orthology.
Class: Metabolism > Glycan biosynthesis and metabolism

O-antigen is a repetitive glycan polymer synthesized as the most variable part in the lipopolysaccharide (LPS) biosynthesis (map00541). Structural diversity of O-antigen repeat units results from genetic diversity as summarized here for completely sequenced Escherichia coli genomes, many of which are for pathogenic strains.

Genes:
* Srot_0690: Glycosyl transferase, family 4, conserved region [K02851; EC 2.7.8.33, 2.7.8.35]
